Organism: Utricularia gibba
Source: MapMan bin assignment (PLAZA 5.0)

Genes assigned to this bin (109):
unitig_0.g2135, unitig_746.g26801, unitig_750.g28449, unitig_22.g6181, unitig_22.g5223, unitig_27.g25217, unitig_22.g6865, unitig_37.g12407, unitig_8.g3187, unitig_21.g20632, unitig_736.g22416, unitig_744.g24636, unitig_26.g10291, unitig_744.g24223, unitig_61.g26356, unitig_8.g3455, unitig_8.g3316, unitig_22.g5315, unitig_899.g15169, unitig_744.g24604, unitig_52.g17292, unitig_22.g6254, unitig_0.g1235, unitig_62.g23722, unitig_578.g16756,
unitig_749.g14184, unitig_52.g17298, unitig_699.g19908, unitig_736.g22828, unitig_26.g9220, unitig_0.g459, unitig_27.g25256, unitig_749.g13492, unitig_46.g18697, unitig_37.g12138, unitig_32.g11902, unitig_747.g21826, unitig_0.g1313, unitig_8.g3524, unitig_0.g1107, unitig_92.g28121, unitig_899.g15076, unitig_0.g1518, unitig_747.g21187, unitig_21.g20676, unitig_748.g7319, unitig_747.g22004, unitig_60.g25462, unitig_578.g16143, unitig_747.g21487,
unitig_8.g3039, unitig_0.g634, unitig_699.g19311, unitig_699.g19895, unitig_27.g25297, unitig_899.g15545, unitig_748.g8489, unitig_749.g13684, unitig_899.g14910, unitig_744.g23966, unitig_699.g19545, unitig_578.g16724, unitig_22.g6652, unitig_899.g14819, unitig_26.g9580, unitig_699.g19447, unitig_699.g19504, unitig_8.g2987, unitig_749.g13845, unitig_22.g6684, unitig_746.g26609, unitig_0.g290, unitig_22.g5938, unitig_8.g3917, unitig_0.g2589,
unitig_63.g29478, unitig_749.g14143, unitig_0.g1056, unitig_62.g23751, unitig_736.g22305, unitig_8.g3753, unitig_748.g7489, unitig_744.g24215, unitig_22.g5301, unitig_61.g26451, unitig_748.g8488, unitig_26.g8814, unitig_27.g25113, unitig_62.g23583, unitig_52.g17211, unitig_21.g20957, unitig_52.g17040, unitig_0.g1133, unitig_22.g6578, unitig_0.g1312, unitig_0.g679, unitig_37.g12276, unitig_22.g6559, unitig_0.g2020, unitig_699.g19440,
unitig_899.g15615, unitig_0.g878, unitig_26.g9040, unitig_578.g16522, unitig_26.g9831, unitig_21.g20721, unitig_21.g20729, unitig_61.g26023, unitig_37.g12950

MapMan bin: RNA biosynthesis > transcriptional regulation > transcription factor (C2H2-ZF)
Identifier: 15.5.15
Parent bin: RNA biosynthesis > transcriptional regulation
